RNA polymerase in Aggregatimonas sangjinii F202Z8

Genome GCF_005943945.1 (Bacteroidota); 6 of 16 orthologous groups present.

- RpoA, DNA-directed RNA polymerase, alpha subunit/40 kD subunit (COG0202): FGM00_RS13330 (WP_138853389.1, 330 aa)
- RpoB, DNA-directed RNA polymerase, beta subunit/140 kD subunit (COG0085): FGM00_RS03575 (WP_138851589.1, 1269 aa)
- RpoC, DNA-directed RNA polymerase, beta' subunit/160 kD subunit (COG0086): FGM00_RS03580 (WP_138851590.1, 1432 aa)
- RpoD, DNA-directed RNA polymerase, sigma subunit (sigma70/sigma32) (COG0568): FGM00_RS02710 (WP_138851434.1, 287 aa), FGM00_RS07390 (WP_138852280.1, 286 aa), FGM00_RS08130 (WP_138852419.1, 287 aa)
- RpoE, DNA-directed RNA polymerase specialized sigma subunit, sigma24 family (COG1595): FGM00_RS00030 (WP_138850937.1, 177 aa), FGM00_RS00800 (WP_138851085.1, 162 aa), FGM00_RS01655 (WP_138851243.1, 189 aa), FGM00_RS02425 (WP_138851382.1, 187 aa), FGM00_RS02625 (WP_138851418.1, 166 aa), FGM00_RS03140 (WP_138851510.1, 185 aa), FGM00_RS03155 (WP_138851513.1, 189 aa), FGM00_RS04080 (WP_138851681.1, 164 aa), FGM00_RS04345 (WP_138851730.1, 183 aa), FGM00_RS06610 (WP_138852136.1, 188 aa), FGM00_RS08475 (WP_138852485.1, 193 aa), FGM00_RS08480 (WP_138852486.1, 193 aa), FGM00_RS09495 (WP_138852679.1, 169 aa), FGM00_RS09675 (WP_138852713.1, 179 aa), FGM00_RS09725 (WP_138852723.1, 193 aa), FGM00_RS09995 (WP_138852772.1, 176 aa), FGM00_RS10660 (WP_236262756.1, 191 aa), FGM00_RS11360 (WP_138853020.1, 168 aa), FGM00_RS11740 (WP_138853090.1, 183 aa), FGM00_RS11890 (WP_138853118.1, 171 aa), FGM00_RS13255 (WP_138853374.1, 165 aa), FGM00_RS13715 (WP_138854711.1, 186 aa), FGM00_RS14470 (WP_138853594.1, 184 aa), FGM00_RS14855 (WP_236262800.1, 201 aa), FGM00_RS16255 (WP_138853922.1, 185 aa), FGM00_RS16715 (WP_138854011.1, 180 aa), FGM00_RS16835 (WP_138854034.1, 172 aa), FGM00_RS17400 (WP_138854142.1, 208 aa), FGM00_RS17480 (WP_138854157.1, 165 aa)
- RpoN, DNA-directed RNA polymerase specialized sigma subunit, sigma54 homolog (COG1508): FGM00_RS14500 (WP_138853600.1, 485 aa)
Not found in this genome: RpoE (COG3343), RpoEps (COG5503), RpoF (COG1460), RpoZ (COG1758), FliA (COG1191), RPB5 (COG2012), RPB7 (COG1095), RPB9 (COG1594), RPB11 (COG1761), RPC10 (COG1996)
